Activation of pre-replication complex

Organism: Oryza punctata
Source: Plant Reactome R-OPU-9645850

Inferred computationally, by protein orthology, from the curated rice pathway; names of forms and residue numbers follow that pathway's proteins.

Part of: G1/S transition

Steps in order:

Step 1. Association of TOPBP1 with CDC45
Homologues of CDC45 + TOPBP1 => TOPBP1:CDC45
Takes place in: nucleoplasm
Where:
  Homologues of CDC45 = any of OPUNC11G01400, OPUNC12G01490
  TOPBP1 = any of OPUNC03G13930, OPUNC11G05270
  TOPBP1:CDC45 = complex of Homologues of CDC45, TOPBP1
Followed by: step 2

Step 2. Recruitment of CDC45
MCM10:active pre-RC + TOPBP1:CDC45 [nucleoplasm] => MCM10:active pre-RC:CDC45:TOPBP1 [nucleoplasm]
Where:
  MCM10:active pre-RC = complex of MCM2-7, origin of replication, OPUNC09G16320, ORC1-6
  MCM2-7 = complex of OPUNC11G11490, OPUNC05G17820, OPUNC01G19210, Homologues of MCM5, Ghost homologue of MCM6, MCM7
  Homologues of MCM5 = any of OPUNC02G33160, OPUNC06G14290
  ORC1-6 = complex of OPUNC06G05470, OPUNC03G06040, OPUNC10G08030, OPUNC01G26720, OPUNC03G31950, Homologues of ORC6
  Homologues of ORC6 = any of OPUNC07G21650
  MCM10:active pre-RC:CDC45:TOPBP1 = complex of TOPBP1:CDC45, MCM10:active pre-RC
Followed by: step 3

Step 3. Association of RPA proteins with Pre-RC at origin
MCM10:active pre-RC:CDC45:TOPBP1 + RPA-B + RPA-C => MCM10:active pre-RC:CDC45:TOPBP1:RPA-BC
Takes place in: nucleoplasm
Where:
  RPA-B = complex of OPUNC03G08000, OPUNC02G35400, OPUNC01G09530
  RPA-C = complex of OPUNC01G09530, Ghost homologue of RPA1C, OPUNC06G23380
  MCM10:active pre-RC:CDC45:TOPBP1:RPA-BC = complex of MCM10:active pre-RC:CDC45:TOPBP1, RPA-B, RPA-C
Followed by: step 5, step 4

Step 4. Binding of DNA polymerase epsilon at origin
origin of replication + POLE => POLE:origin complex
Takes place in: nucleoplasm
Positive regulators: MCM10:active pre-RC:CDC45:TOPBP1:RPA-BC
Where:
  POLE = complex of Ghost homologue of POLE1, OPUNC05G03920
  POLE:origin complex = complex of POLE, origin of replication
Followed by: step 5

Step 5. Binding of DNA polymerase alpha:primase at origin
DNA polymerase alpha:primase + POLE:origin complex => DNA polymerase alpha:primase:POLE:origin complex
Takes place in: nucleoplasm
Where:
  DNA polymerase alpha:primase = complex of OPUNC01G37330, OPUNC12G06740, OPUNC07G10050, Ghost homologue of POLA4
  DNA polymerase alpha:primase:POLE:origin complex = complex of OPUNC01G37330, OPUNC12G06740, OPUNC07G10050, Ghost homologue of POLA4, 2 Ghost homologue of POLE1, Ghost homologue of POLE2, OPUNC05G03920, origin of replication
Leads on, in another pathway, to: Synthesis of 6-10 nucelotide RNA primer at origin (in DNA replication Initiation)

Step 6. Displacement of CDC6 from pre-replication complex
Pre-RC => Origin:ORC:MCM2-7 + OPUNC01G36580
Takes place in: nucleoplasm
Where:
  Pre-RC = complex of 2 MCM2-7, ORC1-6, OPUNC01G36580
  Origin:ORC:MCM2-7 = complex of 2 MCM2-7, Origin of replication:ORC1-6
  Origin of replication:ORC1-6 = complex of ORC1-6, origin of replication
Follows, from another pathway: Loading of MCM2-7 (in Assembly of pre-replication complex)
Followed by: step 7

Step 7. Association of MCM10 with pre-replication complex
Origin:ORC:MCM2-7 [nucleoplasm] + OPUNC09G16320 [nucleoplasm] => MCM10:active pre-RC

Genes (26): MCM7, OPUNC01G09530, OPUNC01G19210, OPUNC01G26720, OPUNC01G36580, OPUNC01G37330, OPUNC02G33160, OPUNC02G35400, OPUNC03G06040, OPUNC03G08000, OPUNC03G13930, OPUNC03G31950, OPUNC05G03920, OPUNC05G17820, OPUNC06G05470, OPUNC06G14290, OPUNC06G23380, OPUNC07G10050, OPUNC07G21650, OPUNC09G16320, OPUNC10G08030, OPUNC11G01400, OPUNC11G05270, OPUNC11G11490, OPUNC12G01490, OPUNC12G06740